A KEGG organism pathway
Organism: Lignipirellula cremea (Prokaryotes > Bacteria > Planctomycetota > Lignipirellula)
Genes are placed on KEGG's reference pathway by orthology. The organism may not use every step.

[Interactions and regulation (reference wiring, genes placed by orthology)]
* yvqK activates Cob(II)alamin by binding.

[Genes]
* yvqK (Pla8534_62780): Cob(I)yrinic acid a,c-diamide adenosyltransferase [K00798; EC 2.5.1.17]
* metH (Pla8534_38940): Methionine synthase [K00548; EC 2.1.1.13]

This pathway is Cobalamin transport and metabolism - Lignipirellula cremea.
KEGG pathway lcre04980
Class: Organismal Systems > Digestive system
